L-methionine biosynthesis via salvage pathway in Staphylococcus argensis

Class: Amino-acid biosynthesis. Proteins placed by automatic annotation (unreviewed entries).

Sub-pathway: S-methyl-5-thio-alpha-D-ribose 1-phosphate from S-methyl-5'-thioadenosine (hydrolase route)
Step 1 of 2: adenosylhomocysteine nucleosidase (EC 3.2.2.9); methylthioadenosine nucleosidase (EC 3.2.2.16). Genes: mtnN (CD039_05020, A0A2K4FFI9)
  S-methyl-5'-thioadenosine + H2O = 5-(methylsulfanyl)-D-ribose + adenine [RHEA:13617]
  S-adenosyl-L-homocysteine + H2O = S-(5-deoxy-D-ribos-5-yl)-L-homocysteine + adenine [RHEA:17805]
  5'-deoxyadenosine + H2O = 5-deoxy-D-ribose + adenine [RHEA:29859]
